Organism: Tarenaya hassleriana
Source: MapMan bin assignment (PLAZA 5.0)

Genes assigned to this bin (6):
THA.LOC104799469, THA.LOC104799758, THA.LOC104806586, THA.LOC104815761, THA.LOC104823493, THA.LOC104826348

MapMan bin: Cytoskeleton organisation > microtubular network > Kinesin microtubule-based motor protein activities > motor protein (Kinesin-5)
Identifier: 20.1.3.4
Parent bin: Cytoskeleton organisation > microtubular network > Kinesin microtubule-based motor protein activities
